A KEGG organism pathway
Organism: Pseudomonas coronafaciens pv. oryzae (Prokaryotes > Bacteria > other Gammaproteobacteria > Pseudomonas)
The steps and any description are KEGG's general ones. This genome's genes are matched to them by orthology.

[Genes]
POR16_14785: Ku protein [K10979]
ligD (POR16_14780): DNA ligase [K01971; EC 6.5.1.1]

The pathway described above: Non-homologous end-joining - Pseudomonas coronafaciens pv. oryzae
KEGG pathway pcof03450
Class: Genetic Information Processing > Replication and repair
